Carbohydrate-active enzymes of one genome, by CAZy family (locus or protein name [GenBank protein]).
Glycoside Hydrolases (GH) in 31 proteins; GlycosylTransferases (GT) in 43 proteins; Carbohydrate Esterases (CE) in 7 proteins; Carbohydrate-Binding Modules (CBM) in 12 proteins

GH1 (4): CGQ41_04945 [QDY28179.1]; CGQ41_14345 (fragment) [QDY29927.1]; CGQ41_14340 (fragment) [QDY29926.1]; CGQ41_06530 [QDY28480.1]
GH4 (4): CGQ41_01710 [QDY27588.1]; CGQ41_01765 [QDY27599.1]; CGQ41_17150 [QDY30433.1]; CGQ41_01660 [QDY27578.1]
GH13 (2): CGQ41_08520 [QDY28850.1]; CGQ41_10100 (TreC) [QDY29143.1]
GH14+CBM20 (1): CGQ41_06535 [QDY28481.1]
GH18 (2): CGQ41_14245 [QDY29908.1]; CGQ41_04085 [QDY28021.1]
GH18+CBM12 (1): CGQ41_05850 [QDY28347.1]
GH18+CBM5+CBM5 (1): CGQ41_05975 [QDY28370.1]
GH23 (2): CGQ41_15280 [QDY30101.1]; CGQ41_16705 [QDY30346.1]
GH25 (2): CGQ41_11485 [QDY29387.1]; CGQ41_04210 [QDY28046.1]
GH30 (1): CGQ41_06520 [QDY28478.1]
GH39 (1): CGQ41_14000 [QDY29861.1]
GH73 (1): CGQ41_09010 [QDY28937.1]
GH113 (1): CGQ41_07040 [QDY28572.1]
GH170 (2): CGQ41_17120 [QDY30427.1]; CGQ41_07355 [QDY28628.1]
GHnc (3): CGQ41_15800 [QDY30198.1]; CGQ41_03285 [QDY27877.1]; CGQ41_07580 [QDY28671.1]
GT2 (15): CGQ41_13630 [QDY29793.1]; CGQ41_10390 [QDY30768.1]; CGQ41_10560 [QDY29216.1]; CGQ41_13715 [QDY29807.1]; CGQ41_10395 [QDY30770.1]; CGQ41_13730 [QDY29810.1]; CGQ41_13650 [QDY29797.1]; CGQ41_09175 [QDY28968.1]; CGQ41_07030 [QDY28570.1]; CGQ41_01805 [QDY27607.1]; CGQ41_13645 [QDY29796.1]; CGQ41_10410 [QDY29196.1]; CGQ41_12850 [QDY29645.1]; CGQ41_13640 [QDY29795.1]; CGQ41_13195 [QDY29707.1]
GT2+GT4 (1): CGQ41_10565 [QDY29217.1]
GT4 (10): CGQ41_00760 [QDY27418.1]; CGQ41_15750 [QDY30189.1]; CGQ41_18395 [QDY30656.1]; CGQ41_15725 [QDY30184.1]; CGQ41_13635 [QDY29794.1]; CGQ41_13600 [QDY29787.1]; CGQ41_00735 [QDY27413.1]; CGQ41_15730 [QDY30185.1]; CGQ41_15740 [QDY30187.1]; CGQ41_05840 (fragment) [QDY28345.1]
GT26 (1): CGQ41_15705 [QDY30180.1]
GT28 (2): CGQ41_13890 [QDY29842.1]; CGQ41_00830 [QDY27432.1]
GT51 (1): CGQ41_15655 [QDY30171.1]
GT84+GH189+GH94 (1): CGQ41_17010 [QDY30405.1]
GT100 (1): CGQ41_13535 [QDY29774.1]
GT111 (1): CGQ41_13540 [QDY29775.1]
GT119 (4): CGQ41_03535 [QDY27927.1]; CGQ41_07830 [QDY28719.1]; CGQ41_15180 [QDY30085.1]; CGQ41_17270 [QDY30454.1]
GT121 (1): CGQ41_15735 [QDY30186.1]
GT132 (1): CGQ41_15760 [QDY30191.1]
GTnc (3): CGQ41_13525 [QDY29772.1]; CGQ41_13610 (PseG) [QDY29789.1]; CGQ41_15755 [QDY30190.1]
CE4 (6): CGQ41_16070 (PdaB) [QDY30244.1]; CGQ41_15700 (PdaA) [QDY30179.1]; CGQ41_14095 [QDY29879.1]; CGQ41_13975 [QDY29856.1]; CGQ41_01365 [QDY27529.1]; CGQ41_02120 [QDY27668.1]
CE9 (1): CGQ41_14255 (NagA) [QDY29910.1]
CBM5 (1): CGQ41_10590 [QDY29222.1]
CBM12 (1): CGQ41_09955 [QDY29116.1]
CBM50 (5): CGQ41_07485 [QDY28653.1]; CGQ41_00780 [QDY27422.1]; CGQ41_11565 [QDY29401.1]; CGQ41_10210 [QDY29163.1]; CGQ41_08955 [QDY28926.1]
CBM50+CBM50 (1): CGQ41_07230 [QDY28605.1]
CBM50+CBM50+GH18 (1): CGQ41_06580 [QDY28489.1]

Name of this entry: Clostridium botulinum AM922.